Ribosome 30S subunit in Phoenicibacter congonensis Marseille-P3241

Genome GCF_900169485.1 (Actinomycetota); 20 of 21 orthologous groups present.

- RpsA, Ribosomal protein S1 (COG0539): B5449_RS03800 (WP_079535839.1, 392 aa)
- RpsB, Ribosomal protein S2 (COG0052): B5449_RS03250 (WP_231961736.1, 241 aa)
- RpsC, Ribosomal protein S3 (COG0092): B5449_RS05595 (WP_079536496.1, 239 aa)
- RpsD, Ribosomal protein S4 or related protein (COG0522): B5449_RS03050 (WP_079535711.1, 208 aa)
- RpsE, Ribosomal protein S5 (COG0098): B5449_RS05540 (WP_079536472.1, 193 aa)
- RpsF, Ribosomal protein S6 (COG0360): B5449_RS01495 (WP_079535363.1, 97 aa)
- RpsG, Ribosomal protein S7 (COG0049): B5449_RS05215 (WP_079536327.1, 156 aa)
- RpsH, Ribosomal protein S8 (COG0096): B5449_RS05555 (WP_079536476.1, 132 aa)
- RpsI, Ribosomal protein S9 (COG0103): B5449_RS01540 (WP_172618939.1, 129 aa)
- RpsJ, Ribosomal protein S10 (COG0051): B5449_RS05205 (WP_079536322.1, 102 aa)
- RpsK, Ribosomal protein S11 (COG0100): B5449_RS03045 (WP_079535710.1, 131 aa)
- RpsL, Ribosomal protein S12 (COG0048): B5449_RS05220 (WP_079536329.1, 123 aa)
- RpsM, Ribosomal protein S13 (COG0099): B5449_RS03040 (WP_079535709.1, 121 aa)
- RpsN, Ribosomal protein S14 (COG0199): B5449_RS05560 (WP_079536478.1, 61 aa)
- RpsO, Ribosomal protein S15P/S13E (COG0184): B5449_RS04485 (WP_079535996.1, 95 aa)
- RpsP, Ribosomal protein S16 (COG0228): B5449_RS05265 (WP_079536350.1, 81 aa)
- RpsQ, Ribosomal protein S17 (COG0186): B5449_RS05580 (WP_079536487.1, 90 aa)
- RpsR, Ribosomal protein S18 (COG0238): B5449_RS01505 (WP_079535365.1, 86 aa)
- RpsS, Ribosomal protein S19 (COG0185): B5449_RS05605 (WP_079536501.1, 88 aa)
- RpsT, Ribosomal protein S20 (COG0268): B5449_RS06575 (WP_079536703.1, 171 aa)
Not found in this genome: RpsU (COG0828)
